# Folate biosynthesis - Burkholderia mayonis
KEGG pathway buu00790
Organism: Burkholderia mayonis (Prokaryotes > Bacteria > Betaproteobacteria > Burkholderia)
Derived from the reference map by orthology, which does not show that the pathway is active here.
Class: Metabolism > Metabolism of cofactors and vitamins

## Tetrahydrofolate biosynthesis, GTP => THF (module M00126, complete in this genome)
1) GTP => Formamidopyrimidine nucleoside triphosphate. GTP + H2O <=> Formamidopyrimidine nucleoside triphosphate (R00428, EC 3.5.4.16). Catalysed by GTP cyclohydrolase IA: WS70_17885; GTP cyclohydrolase IB: WS70_26230.
2) Formamidopyrimidine nucleoside triphosphate => 2,5-Diaminopyrimidine nucleoside triphosphate. Formamidopyrimidine nucleoside triphosphate + H2O <=> 2,5-Diaminopyrimidine nucleoside triphosphate + Formate (R05046, EC 3.5.4.16). Catalysed by GTP cyclohydrolase IA: WS70_17885; GTP cyclohydrolase IB: WS70_26230.
3) 2,5-Diaminopyrimidine nucleoside triphosphate <=> 2,5-Diamino-6-(5'-triphosphoryl-3',4'-trihydroxy-2'-oxopentyl)-amino-4-oxopyrimidine (R05048, EC 3.5.4.16). Catalysed by GTP cyclohydrolase IA: WS70_17885; GTP cyclohydrolase IB: WS70_26230.
4) 2,5-Diamino-6-(5'-triphosphoryl-3',4'-trihydroxy-2'-oxopentyl)-amino-4-oxopyrimidine => 7,8-Dihydroneopterin 3'-triphosphate. 7,8-Dihydroneopterin 3'-triphosphate + H2O <=> 2,5-Diamino-6-(5'-triphosphoryl-3',4'-trihydroxy-2'-oxopentyl)-amino-4-oxopyrimidine (R04639, EC 3.5.4.16). Catalysed by GTP cyclohydrolase IA: WS70_17885; GTP cyclohydrolase IB: WS70_26230.
5) 7,8-Dihydroneopterin 3'-triphosphate => Dihydroneopterin phosphate. 7,8-Dihydroneopterin 3'-triphosphate + H2O <=> Dihydroneopterin phosphate + Diphosphate (R04638, EC 3.6.1.67). Catalysed by dihydroneopterin triphosphate diphosphatase: WS70_14515.
6) Dihydroneopterin phosphate => 7,8-Dihydroneopterin. Reaction R04621. No gene is listed for this step.
Alternative to steps 5-6: 7,8-Dihydroneopterin 3'-triphosphate => 7,8-Dihydroneopterin. 7,8-Dihydroneopterin 3'-triphosphate + 3 H2O <=> 7,8-Dihydroneopterin + 3 Orthophosphate (R04620, EC 3.1.3.1). Catalysed by alkaline phosphatase: WS70_15635, WS70_15640.
7) 7,8-Dihydroneopterin => 6-(Hydroxymethyl)-7,8-dihydropterin. 7,8-Dihydroneopterin <=> Glycolaldehyde + 6-(Hydroxymethyl)-7,8-dihydropterin (R03504, EC 4.1.2.25). Catalysed by 7,8-dihydroneopterin aldolase/epimerase/oxygenase: WS70_15875, WS70_24625.
8) 6-(Hydroxymethyl)-7,8-dihydropterin => 6-Hydroxymethyl-7,8-dihydropterin diphosphate. ATP + 6-(Hydroxymethyl)-7,8-dihydropterin <=> AMP + 6-Hydroxymethyl-7,8-dihydropterin diphosphate (R03503, EC 2.7.6.3). Catalysed by 2-amino-4-hydroxy-6-hydroxymethyldihydropteridine diphosphokinase: WS70_03600.
9) From the product of step 7: 6-(Hydroxymethyl)-7,8-dihydropterin => Dihydropteroate. 6-(Hydroxymethyl)-7,8-dihydropterin + 4-Aminobenzoate <=> Dihydropteroate + H2O (R03066, EC 2.5.1.15). Catalysed by dihydropteroate synthase: WS70_10935.
10) From the product of step 8: 6-Hydroxymethyl-7,8-dihydropterin diphosphate => Dihydropteroate. 6-Hydroxymethyl-7,8-dihydropterin diphosphate + 4-Aminobenzoate <=> Diphosphate + Dihydropteroate (R03067, EC 2.5.1.15). Catalysed by dihydropteroate synthase: WS70_10935.
11) Dihydropteroate => Dihydrofolate. ATP + Dihydropteroate + L-Glutamate <=> ADP + Orthophosphate + Dihydrofolate (R02237, EC 6.3.2.12, 6.3.2.17). Catalysed by dihydrofolate synthase / folylpolyglutamate synthase: WS70_25900.
12) Dihydrofolate <=> Tetrahydrofolate. Tetrahydrofolate + NAD+ <=> Dihydrofolate + NADH + H+ (R00936, EC 1.5.1.3). Catalysed by dihydrofolate reductase: WS70_12440. Alternatively: Tetrahydrofolate + NADP+ <=> Dihydrofolate + NADPH + H+ (R00939, EC 1.5.1.3). Catalysed by dihydrofolate reductase: WS70_12440.

## PreQ1 biosynthesis, GTP => 7-Aminomethyl-7-deazaguanine (module M00988, complete in this genome)
1) GTP => Formamidopyrimidine nucleoside triphosphate. Reaction R00428 (WS70_17885, WS70_26230), as in step 1 of module M00126.
2) Formamidopyrimidine nucleoside triphosphate => 2,5-Diaminopyrimidine nucleoside triphosphate. Reaction R05046 (WS70_17885, WS70_26230), as in step 2 of module M00126.
3) 2,5-Diaminopyrimidine nucleoside triphosphate => 2,5-Diamino-6-(5'-triphosphoryl-3',4'-trihydroxy-2'-oxopentyl)-amino-4-oxopyrimidine. Reaction R05048 (WS70_17885, WS70_26230), as in step 3 of module M00126.
4) 2,5-Diamino-6-(5'-triphosphoryl-3',4'-trihydroxy-2'-oxopentyl)-amino-4-oxopyrimidine => 7,8-Dihydroneopterin 3'-triphosphate. Reaction R04639 (WS70_17885, WS70_26230), as in step 4 of module M00126.
5) 7,8-Dihydroneopterin 3'-triphosphate => 6-Carboxy-5,6,7,8-tetrahydropterin. 7,8-Dihydroneopterin 3'-triphosphate + H2O <=> 6-Carboxy-5,6,7,8-tetrahydropterin + Acetaldehyde + Triphosphate (R09959, EC 4.1.2.50). Catalysed by 6-pyruvoyltetrahydropterin/6-carboxytetrahydropterin synthase: WS70_16765.
6) 6-Carboxy-5,6,7,8-tetrahydropterin => 7-Carboxy-7-carbaguanine. 6-Carboxy-5,6,7,8-tetrahydropterin <=> 7-Carboxy-7-carbaguanine + Ammonia (R10002, EC 4.3.99.3). Catalysed by 7-carboxy-7-deazaguanine synthase: WS70_16770.
7) 7-Carboxy-7-carbaguanine => 7-Cyano-7-carbaguanine. 2 ATP + Ammonia + 7-Carboxy-7-carbaguanine <=> 2 AMP + 2 Diphosphate + 7-Cyano-7-carbaguanine (R09978, EC 6.3.4.20). Catalysed by 7-cyano-7-deazaguanine synthase: WS70_16775.
8) 7-Cyano-7-carbaguanine => 7-Aminomethyl-7-carbaguanine. 7-Aminomethyl-7-carbaguanine + 2 NADP+ <=> 7-Cyano-7-carbaguanine + 2 NADPH + 2 H+ (R07605, EC 1.7.1.13). Catalysed by 7-cyano-7-deazaguanine reductase: WS70_14580.

## Molybdenum cofactor biosynthesis, GTP => molybdenum cofactor (module M00880, complete in this genome)
1) GTP => (8S)-3',8-Cyclo-7,8-dihydroguanosine 5'-triphosphate. GTP + S-Adenosyl-L-methionine + Reduced acceptor <=> (8S)-3',8-Cyclo-7,8-dihydroguanosine 5'-triphosphate + 5'-Deoxyadenosine + L-Methionine + Acceptor (R09394, EC 4.1.99.22). Catalysed by GTP 3',8-cyclase: WS70_05415.
2) (8S)-3',8-Cyclo-7,8-dihydroguanosine 5'-triphosphate => Precursor Z. (8S)-3',8-Cyclo-7,8-dihydroguanosine 5'-triphosphate + H2O <=> Precursor Z + Diphosphate (R11372, EC 4.6.1.17). Catalysed by cyclic pyranopterin monophosphate synthase: moaC (WS70_03935).
3) Precursor Z => Molybdopterin. Precursor Z + 2 Thiocarboxy-[sulfur-carrier protein] <=> Molybdopterin + 2 Sulfur-carrier protein (R09395, EC 2.8.1.12). Catalysed by molybdopterin synthase catalytic subunit: WS70_07800.
4) Molybdopterin => Adenylated molybdopterin. ATP + Molybdopterin <=> Diphosphate + Adenylated molybdopterin (R09726, EC 2.7.7.75). Catalysed by molybdopterin adenylyltransferase: WS70_12455.
5) Adenylated molybdopterin => Molybdoenzyme molybdenum cofactor. Adenylated molybdopterin + Molybdate <=> Molybdoenzyme molybdenum cofactor + AMP + H2O (R09735, EC 2.10.1.1). Catalysed by molybdopterin molybdotransferase: WS70_05405, WS70_07790.

## Further reactions
GTP => 2,5-Diamino-6-(5-phospho-D-ribosylamino)pyrimidin-4(3H)-one. GTP + 4 H2O <=> Formate + 2,5-Diamino-6-(5-phospho-D-ribosylamino)pyrimidin-4(3H)-one + 2 Orthophosphate (R00425, EC 3.5.4.25). Catalysed by GTP cyclohydrolase II: WS70_21830, WS70_23200; 3,4-dihydroxy 2-butanone 4-phosphate synthase / GTP cyclohydrolase II: WS70_13280.
7,8-Dihydroneopterin 3'-triphosphate => 6-Pyruvoyltetrahydropterin. 7,8-Dihydroneopterin 3'-triphosphate <=> 6-Pyruvoyltetrahydropterin + Triphosphate (R04286, EC 4.2.3.12). Catalysed by 6-pyruvoyltetrahydropterin/6-carboxytetrahydropterin synthase: WS70_16765.
7,8-Dihydroneopterin => 7,8-Dihydroxanthopterin. 7,8-Dihydroneopterin + Oxygen <=> 7,8-Dihydroxanthopterin + Formate + Glycolaldehyde (R11037, EC 1.13.11.81). Catalysed by 7,8-dihydroneopterin aldolase/epimerase/oxygenase: WS70_15875, WS70_24625.
7,8-Dihydroneopterin <=> 7,8-Dihydromonapterin (R11073, EC 5.1.99.8). Catalysed by 7,8-dihydroneopterin aldolase/epimerase/oxygenase: WS70_15875, WS70_24625.
Dihydrofolate <=> Folate. Dihydrofolate + NAD+ <=> Folate + NADH + H+ (R02235, EC 1.5.1.3). Catalysed by dihydrofolate reductase: WS70_12440.
Folate => Tetrahydrofolate. Tetrahydrofolate + 2 NAD+ <=> Folate + 2 NADH + 2 H+ (R00937, EC 1.5.1.3). Catalysed by dihydrofolate reductase: WS70_12440.
Tetrahydrofolate <=> THF-L-glutamate. ATP + Tetrahydrofolate + L-Glutamate <=> ADP + Orthophosphate + THF-L-glutamate (R00942, EC 6.3.2.17). Catalysed by dihydrofolate synthase / folylpolyglutamate synthase: WS70_25900.
Folate => Tetrahydrofolate. Tetrahydrofolate + 2 NADP+ <=> Folate + 2 NADPH + 2 H+ (R00940, EC 1.5.1.3). Catalysed by dihydrofolate reductase: WS70_12440.
Dihydrofolate <=> Folate. Dihydrofolate + NADP+ <=> Folate + NADPH + H+ (R02236, EC 1.5.1.3). Catalysed by dihydrofolate reductase: WS70_12440.
Tetrahydrobiopterin => 4a-Hydroxytetrahydrobiopterin. L-Phenylalanine + Tetrahydrobiopterin + Oxygen <=> L-Tyrosine + 4a-Hydroxytetrahydrobiopterin (R07211, EC 1.14.16.1). Catalysed by phenylalanine-4-hydroxylase: WS70_00440.
4a-Hydroxytetrahydrobiopterin => Dihydrobiopterin. 4a-Hydroxytetrahydrobiopterin <=> Dihydrobiopterin + H2O (R04734, EC 4.2.1.96). Catalysed by 4a-hydroxytetrahydrobiopterin dehydratase: WS70_00435.
7,8-Dihydrobiopterin => Tetrahydrobiopterin. Tetrahydrobiopterin + NADP+ <=> 7,8-Dihydrobiopterin + NADPH + H+ (R11765, EC 1.5.1.3). Catalysed by dihydrofolate reductase: WS70_12440.
Molybdoenzyme molybdenum cofactor => Guanylyl molybdenum cofactor. Molybdoenzyme molybdenum cofactor + GTP <=> Guanylyl molybdenum cofactor + Diphosphate (R11581, EC 2.7.7.77). Catalysed by molybdenum cofactor guanylyltransferase: WS70_05410.
Molybdoenzyme molybdenum cofactor => Cytidylyl molybdenum cofactor. Molybdoenzyme molybdenum cofactor + CTP <=> Cytidylyl molybdenum cofactor + Diphosphate (R11582, EC 2.7.7.76). Catalysed by molybdenum cofactor cytidylyltransferase: WS70_23570.
Chorismate => 4-Amino-4-deoxychorismate. Chorismate + L-Glutamine <=> 4-Amino-4-deoxychorismate + L-Glutamate (R01716, EC 2.6.1.85). Catalysed by para-aminobenzoate synthetase / 4-amino-4-deoxychorismate lyase: WS70_03585.
4-Amino-4-deoxychorismate => 4-Aminobenzoate. 4-Amino-4-deoxychorismate <=> 4-Aminobenzoate + Pyruvate (R05553, EC 4.1.3.38). Catalysed by para-aminobenzoate synthetase / 4-amino-4-deoxychorismate lyase: WS70_03585.
THF-polyglutamate <=> THF-polyglutamate. ATP + THF-polyglutamate(n) + L-Glutamate <=> ADP + Orthophosphate + THF-polyglutamate(n+1) (R04241, EC 6.3.2.17). Catalysed by dihydrofolate synthase / folylpolyglutamate synthase: WS70_25900.

## Modules complete in this genome
Tetrahydrofolate biosynthesis, GTP => THF (M00126)
Molybdenum cofactor biosynthesis, GTP => molybdenum cofactor (M00880)
PreQ1 biosynthesis, GTP => 7-Aminomethyl-7-deazaguanine (M00988)
